A KEGG organism pathway
Organism: Pyricularia pennisetigena (Eukaryotes > Fungi > Ascomycetes > Sordariomycetes)
The steps and any description are KEGG's general ones. This genome's genes are matched to them by orthology.

Genes
- PpBr36_05447: hypothetical protein [K03010; EC 2.7.7.6]
- PpBr36_00319: hypothetical protein [K03006; EC 2.7.7.6]
- PpBr36_06347: uncharacterized protein [K03011]
- PpBr36_07051: hypothetical protein [K03008]
- PpBr36_05347: hypothetical protein [K03012]
- PpBr36_08658: hypothetical protein [K03015]
- PpBr36_02269: hypothetical protein [K03017]
- PpBr36_02270: hypothetical protein [K03017]
- PpBr36_07459: hypothetical protein [K03021; EC 2.7.7.6]
- PpBr36_05316: hypothetical protein [K03018; EC 2.7.7.6]
- PpBr36_05890: uncharacterized protein [K03020]
- PpBr36_07622: hypothetical protein [K03027]
- PpBr36_06357: uncharacterized protein [K03023]
- PpBr36_07604: hypothetical protein [K03026]
- PpBr36_00061: hypothetical protein [K03025]
- PpBr36_04064: hypothetical protein [K03024]
- PpBr36_00137: hypothetical protein [K03022]
- PpBr36_07167: hypothetical protein [K25304]
- PpBr36_09482: uncharacterized protein [K03019]
- PpBr36_01091: hypothetical protein [K03002; EC 2.7.7.6]
- PpBr36_07976: hypothetical protein [K02999; EC 2.7.7.6]
- PpBr36_10712: uncharacterized protein [K03004]
- PpBr36_05968: uncharacterized protein [K03005]
- PpBr36_02911: hypothetical protein [K03013]
- PpBr36_03705: hypothetical protein [K03014]
- PpBr36_01710: hypothetical protein [K03016]
- PpBr36_09055: hypothetical protein [K03009]
- PpBr36_00722: hypothetical protein [K03007]

This pathway is RNA polymerase - Pyricularia pennisetigena.
KEGG pathway ppei03020
Class: Genetic Information Processing > Transcription
